Kennedy pathway from sphingolipids
Bos taurus pathway, WikiPathways WP3933
This pathway was inferred from Mus musculus pathway "Kennedy pathway", WP1771 revision 79806, with a 92.0% conversion rate.
Classified as: lipid metabolic pathway; CDP-choline pathway of phosphatidylcholine biosynthesis; phospholipid metabolic pathway

The CDP-choline pathway, first identified by Eugene Kennedy in 1956, is the predominant mechanism by which mammalian cells synthesize phosphatidylcholine (PC) for incorporation into membranes or lipid-derived signalling molecules. The CDP-choline pathway on the left-hand side represents one half of what is known as the Kennedy pathway. The other half on the right-hand side is the CDP-ethanolamine pathway which is responsible for the biosynthesis of the phospholipid product phosphatidylethanolamine (PE).
Source: Wikipedia.

Interactions:
- Sphingolipid => Ethanolamine (catalysed by SGPL1)
- Ethanolamine + ADP => O-Phosphoethanolamine + ATP (catalysed by (ETNK1, ETNK2))
- O-Phosphoethanolamine + CTP => CDP-Ethanolamine + PPi (catalysed by PCYT2)
- CDP-Ethanolamine + AAG + DAG => Phosphatidylethanolamine + CMP (catalysed by CEPT1)
- Phosphatidylethanolamine + SAM => Phosphatidylcholines + SAH (catalysed by PEMT; dashed line)
- Phosphatidylethanolamine + L-Serine => Phosphatidylserine + Ethanolamine (catalysed by PTDSS2)
- Phosphatidylcholines + L-Serine => Phosphatidylserine + Choline (catalysed by PTDSS1)
- Phosphatidylserine => Phosphatidylethanolamine (catalysed by Pisd)
- Choline + ADP => Phosphocholine + ATP (catalysed by (CHKB, CHKA))
- Phosphocholine + CTP => CDP-choline + PPi (catalysed by CHPT1)
- CDP-choline + AAG + DAG => Phosphatidylcholines + CMP (catalysed by (PCYT1B, PCYT1A))

Genes and proteins (14): PISD, CEPT1, PEMT, CHKB, SGPL1, PTDSS1, CHKA, PCYT1B, PCYT2, ETNK1, PCYT1A, ETNK2, CHPT1, PTDSS2

Metabolites: Ethanolamine, SAM, PPi, Phosphocholine, Sphingolipid, Phosphatidylserine, Phosphatidylethanolamine, SAH, CMP, ATP, Phosphatidylcholines, L-Serine, ADP, CDP-choline, Choline, O-Phosphoethanolamine, AAG, DAG, CDP-Ethanolamine, CTP

Notes on components:
- PPi: PPi=pyrophosphate
- DAG: DAG = diacylglycerol
References:
- Gibellini F et al. (2010) The Kennedy pathway--De novo synthesis of phosphatidylethanolamine and phosphatidylcholine. IUBMB Life. PMID 20503434
- Tavasoli M et al. (2020) Genetic Diseases of the Kennedy Pathway for Phospholipid Synthesis. J Biol Chem. PMID 33454021